MapMan bin: Protein modification > phosphorylation > protein serine/threonine phosphatase superfamily > PPP Fe-Zn-dependent phosphatase families > PP2A-class  phosphatase complexes > catalytic component C
Species: Lonicera japonica
Database: MapMan bin assignment (PLAZA 5.0)
Identifier: 18.4.25.1.2.5
Parent bin: Protein modification > phosphorylation > protein serine/threonine phosphatase superfamily > PPP Fe-Zn-dependent phosphatase families > PP2A-class  phosphatase complexes

Genes assigned to this bin (5):
Lj1C544G10 Lj6C797T6 Lj7A562G18 Lj1A547G38 Lj2C718G0
